# 10 > 2 > 2 > 3

Organism: Solanum tuberosum
Source: MapMan bin assignment (Mercator4 v7, UniTato)

Genes assigned to this bin (5):
- Soltu.DM.01G039780
- Soltu.DM.03G030810
- Soltu.DM.03G031570
- Soltu.DM.07G003470
- Soltu.DM.08G021760

Identifier: 10.2.2.3
Parent bin: Phytohormone action > auxin > perception and signal transduction
